Organism: Rattus norvegicus (translated from human by orthology)

Regulation collected from pathway and interaction resources:
- Mmp14 (Matrix metalloproteinase-14) acts on [this gene product] [HPRD, HPRD-phos; PMID 8663255]
- Signalling regulators without a cited paper, each activates [this gene product]: A6HQI1, A6I2Q1, Cited2, Cxcl12, Esr2, Hmgb1, Hmgb1-ps34, Ifng, LOC108349532, LOC134483981, Mapk3, Plg, S100a4, Tgfb1, Tnf [Wang]
- Signalling regulators without a cited paper, each inhibits [this gene product]: Hdac4 [Wang]
- Jun (Transcription factor Jun) induces transcription of [this gene product] [DoRothEA-A, ExTRI, GEREDB, HOCOMOCO, NTNU.Curated, PAZAR, Pavlidis2021, RegNetwork, SIGNOR, TFactS, TRED, TRRUST, DoRothEA confidence A; PMID 10779518, 10830307, 10891395, 10911363, 11274169, 11641401, 11689447, 11691923, 11852231, 12032154, 12460732, 14575638, 14686613, 15063796, 15084595, 15994313, 16023836, 16919424, 17626252, 17822788, 17905570, 19038372, 19126648, 19783677, 20067416, 20338993, 21461405, 22128168, 22158614, 8957070, 9119388, 9138284, 9212062, 9334186, 9989817]
- Runx2 induces transcription of [this gene product] [ExTRI, KEGG, NTNU.Curated, SIGNOR, TFactS, TRRUST, DoRothEA confidence A; PMID 10330183, 10671545, 10891395, 11641401, 11691923, 14982932, 15084595, 15564063, 16144844, 16166639, 16636074, 19121369, 19423655, 19649655, 20870727, 21461405, 22095691]
- Ets1 induces transcription of [this gene product] [DoRothEA-A, ExTRI, GEREDB, NTNU.Curated, PAZAR, SIGNOR, TRRUST, DoRothEA confidence A; PMID 11852231, 16127276, 18639639, 22270366, 8683934, 9138284]
- Etv4 induces transcription of [this gene product] [ExTRI, NTNU.Curated, RegNetwork, TRED, DoRothEA confidence D; PMID 10915220, 17612627, 19014879, 9119388, 9537651, 9888461]
- Fos (Protein c-Fos) induces transcription of [this gene product] [ExTRI, JASPAR, KEGG, NTNU.Curated, RegNetwork, TRED, DoRothEA confidence C; PMID 10779518, 11641401, 12460732, 14575638, 19038372, 19126648]
- Ybx1 represses transcription of [this gene product] [DoRothEA-A, ExTRI, HTRI, HTRIdb, SIGNOR, TRRUST, DoRothEA confidence A; PMID 10330183, 11274169, 11641401, 17822788]
- Ybx1l1 represses transcription of [this gene product] [DoRothEA-A, ExTRI, HTRI, HTRIdb, SIGNOR, TRRUST, DoRothEA confidence A; PMID 10330183, 11274169, 11641401, 17822788]
- Cebpb (CCAAT/enhancer-binding protein beta) induces transcription of [this gene product] [ExTRI, HTRI, HTRIdb, KEGG, NTNU.Curated, DoRothEA confidence D; PMID 19248099, 22095691, 9115242]
- Esr1 induces transcription of [this gene product] [ExTRI, GEREDB, NTNU.Curated, PAZAR, TRRUST, DoRothEA confidence A; PMID 16919424, 18358246, 19185056]
- Jund (Transcription factor JunD) induces transcription of [this gene product] [ExTRI, GEREDB, HOCOMOCO, JASPAR, NTNU.Curated, TFactS, DoRothEA confidence A; PMID 10779518, 14686613, 16144844]
- Nfkb1 induces transcription of [this gene product] [ExTRI, KEGG, RegNetwork, TRED, TRRUST, DoRothEA confidence A; PMID 12734180, 19022820, 20579762]
- Rela induces transcription of [this gene product] [GEREDB, TRRUST, DoRothEA confidence D; PMID 12734180, 19022820, 19783677]
- Smad3 (SMAD family member 3) induces transcription of [this gene product] [ExTRI, GEREDB, NTNU.Curated, RegNetwork, TRED, DoRothEA confidence D; PMID 12270924, 15084595, 16407850]
- Erg induces transcription of [this gene product] [ExTRI, NTNU.Curated; PMID 8957070, 9334186]
- Fosl2 induces transcription of [this gene product] [GEREDB, HOCOMOCO, NTNU.Curated, TFactS, DoRothEA confidence A; PMID 10779518, 16144844]
- Hdac4 (Histone deacetylase 4) represses transcription of [this gene product] [SIGNOR, TRRUST; PMID 17656568, 19423655]
- Lef1 induces transcription of [this gene product] [ExTRI, GEREDB, NTNU.Curated, Pavlidis2021; PMID 17971297, 19783677]
- A0A0G2JSI8 regulates transcription of [this gene product] [DoRothEA-reviews, DoRothEA confidence A; PMID 17721441]
- A0A0G2K7Q3 induces transcription of [this gene product] [ExTRI, GEREDB, NTNU.Curated; PMID 16868967]
- Cited2 represses transcription of [this gene product] [SIGNOR, TRRUST; PMID 12960175]
- Creb1 (Cyclic AMP-responsive element-binding protein 1) induces transcription of [this gene product] [ExTRI, NTNU.Curated; PMID 22505473]
- Ctnnb1 induces transcription of [this gene product] [Pavlidis2021; PMID 17971297]
- Elf3 (ETS-related transcription factor Elf-3) induces transcription of [this gene product] [ExTRI, NTNU.Curated; PMID 22158614]
- Elk1 (ETS domain-containing protein Elk-1) regulates transcription of [this gene product] [DoRothEA-reviews, DoRothEA confidence A; PMID 19687146]
- Esr2 induces transcription of [this gene product] [ExTRI, GEREDB, NTNU.Curated; PMID 17612627]
- Fgf2 (Fibroblast growth factor 2) induces transcription of [this gene product] [SIGNOR; PMID 15564063]
- Fosl1 (Fos-related antigen 1) induces transcription of [this gene product] [ExTRI, NTNU.Curated; PMID 10891395]
- Hdac9 induces transcription of [this gene product] [TRRUST; PMID 18054336]
- Hes1 (Transcription factor HES-1) induces transcription of [this gene product] [Pavlidis2021; PMID 25733872]
- Ing2 induces transcription of [this gene product] [TRRUST; PMID 19437536]
- Maf induces transcription of [this gene product] [DoRothEA-A, ExTRI, HTRI, HTRIdb, SIGNOR, TRRUST, DoRothEA confidence A; PMID 20067416]
- Mafb (Transcription factor MafB) induces transcription of [this gene product] [ExTRI, NTNU.Curated; PMID 22961837]
- Nr4a2 induces transcription of [this gene product] [ExTRI, NTNU.Curated; PMID 22275273]
- Smad2 (SMAD family member 2) induces transcription of [this gene product] [ExTRI, NTNU.Curated; PMID 14982932]
- Sp7 induces transcription of [this gene product] [ExTRI, NTNU.Curated; PMID 23185634]
- Spdef represses transcription of [this gene product] [SIGNOR; PMID 22761428]
- Tp53 (Cellular tumor antigen p53) represses transcription of [this gene product] [ExTRI, NTNU.Curated, RegNetwork, TRED, DoRothEA confidence D; PMID 10753945]
- Binding partners, no direction known: [this gene product] [HINT, HPRD; PMID 10074939, 15734640, 15734645, 15780611, 16005220, 16603129, 17606376, 17623656, 19422229, 19692239, 20005097, 20726512, 21370305, 21669521, 21937229, 22017539, 22153941, 23810497, 23913860, 25192810, 25264600, 25330343, 27966948, 28653849, 30615822]; Dixdc1 [KEGG]; Postn [KEGG]

Target: A6JN28
Identifier: A6JN28